# Cysteine and methionine metabolism - Rickettsia oklahomensis
KEGG pathway rof00270
Organism: Rickettsia oklahomensis (Prokaryotes > Bacteria > Alphaproteobacteria > Rickettsia)
Genes are placed on KEGG's reference pathway by orthology. The organism may not use every step.
Only part of this genome's gene assignments is listed here.
Class: Metabolism > Amino acid metabolism

## Reactions
* 4-Phospho-L-aspartate => L-Aspartate 4-semialdehyde. L-Aspartate 4-semialdehyde + Orthophosphate + NADP+ <=> 4-Phospho-L-aspartate + NADPH + H+ (R02291, EC 1.2.1.11). Catalysed by aspartate-semialdehyde dehydrogenase: asd (AAGW17_03295).
* 2-Oxobutanoate <=> (S)-2-Aminobutanoate. (S)-2-Aminobutanoate + 2-Oxoglutarate <=> 2-Oxobutanoate + L-Glutamate (R10991, EC 2.6.1.42). Catalysed by branched-chain amino acid aminotransferase: AAGW17_03925.
* (2R)-3-Sulfolactate <=> 3-Sulfopyruvate. (2R)-3-Sulfolactate + NAD+ <=> 3-Sulfopyruvate + NADH + H+ (R07136, EC 1.1.1.37). Catalysed by malate dehydrogenase: mdh (AAGW17_03635).
